Streptomyces pseudogriseolus P7-2
=================================

Carbohydrate-active enzymes of this genome, by CAZy family (locus or protein name [GenBank protein]).
Taxonomy ID: 36817
Lineage: cellular organisms; Bacteria; Bacillati; Actinomycetota; Actinomycetes; Kitasatosporales; Streptomycetaceae; Streptomyces; group; Streptomyces pseudogriseolus
Glycoside Hydrolases (GH) in 86 proteins; GlycosylTransferases (GT) in 61 proteins; Polysaccharide Lyases (PL) in 5 proteins; Carbohydrate Esterases (CE) in 10 proteins; Auxiliary Activitys (AA) in 2 proteins; Carbohydrate-Binding Modules (CBM) in 31 proteins

GH1
  ACQUSN_26140 [XTR82898.1]
  ACQUSN_08110 [XTR79605.1]
  ACQUSN_09525 [XTR79862.1]
GH2
  ACQUSN_24140 [XTR82528.1]
  ACQUSN_27805 [XTR83197.1]
  ACQUSN_25480 [XTR82776.1]
GH3
  ACQUSN_09305 [XTR79822.1]
  ACQUSN_23625 [XTR82430.1]
  ACQUSN_27340 [XTR83114.1]
  ACQUSN_22270 [XTR82181.1]
GH4
  ACQUSN_26395 [XTR82945.1]
  ACQUSN_08750 [XTR79722.1]
GH5+CBM2
  ACQUSN_00565 [XTR78189.1]
GH6
  ACQUSN_09755 [XTR79898.1]
  ACQUSN_02015 [XTR78461.1]
GH10
  ACQUSN_17430 [XTR81289.1]
GH10+CBM13
  ACQUSN_27505 [XTR83145.1]
GH11
  ACQUSN_23465 [XTR82400.1]
GH12
  ACQUSN_22300 [XTR82187.1]
GH13
  ACQUSN_20945 (TreS) [XTR81936.1]
  ACQUSN_14625 [XTR80786.1]
  ACQUSN_24465 (TreY) [XTR82590.1]
  ACQUSN_05935 [XTR79189.1]
  ACQUSN_26480 [XTR82959.1]
  ACQUSN_20950 [XTR81937.1]
  ACQUSN_04510 [XTR78920.1]
  ACQUSN_05930 [XTR79188.1]
GH13+CBM41+CBM41+CBM48+GH13
  ACQUSN_05920 (PulA) [XTR79186.1]
GH15
  ACQUSN_00600 [XTR78195.1]
  ACQUSN_03950 [XTR83253.1]
  ACQUSN_03660 (fragment) [XTR83249.1]
  ACQUSN_24000 [XTR82502.1]
GH16+CBM13
  ACQUSN_11335 [XTR80185.1]
GH18
  ACQUSN_01915 [XTR78441.1]
  ACQUSN_16950 [XTR83371.1]
  ACQUSN_09530 [XTR79863.1]
GH20
  ACQUSN_09460 [XTR79851.1]
  ACQUSN_18325 [XTR83380.1]
  ACQUSN_10185 [XTR79974.1]
GH23
  ACQUSN_13015 [XTR83322.1]
GH23+CBM50
  ACQUSN_10945 [XTR80114.1]
GH25
  ACQUSN_25015 [XTR82691.1]
  ACQUSN_20190 [XTR81793.1]
  ACQUSN_21040 [XTR81953.1]
GH31
  ACQUSN_01720 [XTR78402.1]
GH35
  ACQUSN_07145 [XTR79421.1]
GH42
  ACQUSN_22290 [XTR82185.1]
GH43+CBM91
  ACQUSN_24165 [XTR82533.1]
  ACQUSN_04250 [XTR78871.1]
GH46
  ACQUSN_04955 [XTR79003.1]
GH51
  ACQUSN_02680 [XTR78581.1]
  ACQUSN_07150 [XTR79422.1]
GH55
  ACQUSN_26120 [XTR82895.1]
GH74+CBM2
  ACQUSN_25880 [XTR82849.1]
GH76
  ACQUSN_23340 [XTR82378.1]
GH77
  ACQUSN_08710 (MalQ) [XTR79715.1]
GH81
  ACQUSN_26225 [XTR82915.1]
GH84+CBM32
  ACQUSN_08720 [XTR79717.1]
GH87+CBM32
  ACQUSN_26485 [XTR82960.1]
GH92
  ACQUSN_24035 [XTR82509.1]
GH95
  ACQUSN_22295 [XTR82186.1]
GH114
  ACQUSN_05750 [XTR79154.1]
GH125
  ACQUSN_23305 [XTR82371.1]
GH171
  ACQUSN_03260 [XTR78689.1]
GH178
  ACQUSN_06700 [XTR79334.1]
GH184
  ACQUSN_19520 [XTR81671.1]
GHnc
  ACQUSN_19715 [XTR81708.1]
  ACQUSN_09080 [XTR79781.1]
  ACQUSN_04850 [XTR78984.1]
  ACQUSN_19075 [XTR81591.1]
  ACQUSN_17075 [XTR81223.1]
  ACQUSN_03805 [XTR78786.1]
  ACQUSN_18070 [XTR81412.1]
GHnc+CBM50
  ACQUSN_03550 [XTR78743.1]
  ACQUSN_27780 [XTR83192.1]
  ACQUSN_10940 [XTR80113.1]
GT1
  ACQUSN_24505 (MgT) [XTR82598.1]
  ACQUSN_25275 [XTR82736.1]
  ACQUSN_00750 [XTR78221.1]
GT2
  ACQUSN_00690 [XTR78211.1]
  ACQUSN_13540 [XTR80583.1]
  ACQUSN_10695 [XTR80069.1]
  ACQUSN_26820 [XTR83468.1]
  ACQUSN_18390 [XTR81470.1]
  ACQUSN_01885 [XTR78435.1]
  ACQUSN_10445 [XTR80023.1]
  ACQUSN_18410 [XTR81474.1]
  ACQUSN_09745 [XTR79896.1]
  ACQUSN_24880 [XTR82665.1]
  ACQUSN_10395 [XTR80013.1]
  ACQUSN_10390 [XTR80012.1]
  ACQUSN_24885 [XTR82666.1]
  ACQUSN_10420 [XTR80018.1]
  ACQUSN_24855 [XTR83448.1]
  ACQUSN_23505 [XTR82407.1]
  ACQUSN_10440 [XTR80022.1]
  ACQUSN_10385 [XTR80011.1]
  ACQUSN_24335 [XTR82566.1]
GT4
  ACQUSN_23580 [XTR82421.1]
  ACQUSN_01830 [XTR78424.1]
  ACQUSN_03670 [XTR78765.1]
  ACQUSN_27795 (GlgA) [XTR83195.1]
  ACQUSN_09070 [XTR79779.1]
  ACQUSN_26300 [XTR82929.1]
  ACQUSN_12620 (MshA) [XTR80426.1]
  ACQUSN_01825 [XTR78423.1]
  ACQUSN_19700 [XTR81705.1]
  ACQUSN_24115 [XTR82523.1]
  ACQUSN_21115 (fragment) [XTR81968.1]
  ACQUSN_27555 [XTR83154.1]
  ACQUSN_23540 [XTR82413.1]
  ACQUSN_06710 [XTR79336.1]
  ACQUSN_05520 [XTR79111.1]
  ACQUSN_09045 [XTR79774.1]
  ACQUSN_02340 [XTR78524.1]
GT9
  ACQUSN_24875 (fragment) [XTR82664.1]
  ACQUSN_24865 [XTR82662.1]
GT20
  ACQUSN_12345 [XTR80373.1]
GT28
  ACQUSN_05270 (MurG) [XTR79065.1]
GT35
  ACQUSN_20955 [XTR81938.1]
GT39
  ACQUSN_11225 [XTR80164.1]
GT51
  ACQUSN_15510 [XTR80942.1]
  ACQUSN_09945 [XTR79931.1]
  ACQUSN_14010 [XTR80672.1]
  ACQUSN_19125 [XTR81601.1]
GT81
  ACQUSN_12340 [XTR80372.1]
GT87
  ACQUSN_06765 [XTR79347.1]
GT119
  ACQUSN_08475 (RodA) [XTR79673.1]
  ACQUSN_20280 [XTR81811.1]
  ACQUSN_14260 [XTR80719.1]
  ACQUSN_05275 (FtsW) [XTR79066.1]
GTnc
  ACQUSN_21080 [XTR81961.1]
  ACQUSN_24870 [XTR82663.1]
  ACQUSN_03535 [XTR78740.1]
  ACQUSN_10630 [XTR80056.1]
PL1
  ACQUSN_06005 [XTR79203.1]
  ACQUSN_27875 [XTR83210.1]
  ACQUSN_04240 [XTR78869.1]
PL3
  ACQUSN_00325 [XTR78143.1]
PL12
  ACQUSN_23555 [XTR82416.1]
CE1
  ACQUSN_10310 [XTR79997.1]
CE4
  ACQUSN_14760 [XTR80811.1]
CE4+CBM2
  ACQUSN_27310 [XTR83108.1]
CE4+GT2
  ACQUSN_02040 [XTR78466.1]
  ACQUSN_10285 [XTR79992.1]
CE8
  ACQUSN_04235 [XTR78868.1]
CE9
  ACQUSN_12370 (NagA) [XTR80378.1]
CE12
  ACQUSN_24120 [XTR82524.1]
CE14
  ACQUSN_19460 (MshB) [XTR81659.1]
  ACQUSN_18745 (McA) [XTR83388.1]
AA10
  ACQUSN_09725 [XTR79893.1]
  ACQUSN_03485 [XTR78731.1]
CBM2
  ACQUSN_24730 [XTR82639.1]
CBM2+GH18
  ACQUSN_20640 [XTR81877.1]
CBM2+GH48
  ACQUSN_25885 [XTR82850.1]
CBM2+GH6
  ACQUSN_25890 [XTR82851.1]
CBM6
  ACQUSN_26005 [XTR82873.1]
CBM13+GH62
  ACQUSN_27500 [XTR83144.1]
CBM16+GH18
  ACQUSN_18945 [XTR81570.1]
  ACQUSN_22240 [XTR82175.1]
CBM32
  ACQUSN_03385 [XTR78712.1]
CBM35
  ACQUSN_12380 [XTR80380.1]
CBM48+GH13
  ACQUSN_20935 (GlgB) [XTR81934.1]
  ACQUSN_20995 (GlgX) [XTR81945.1]
  ACQUSN_24440 (TreZ) [XTR82585.1]
  ACQUSN_24470 (GlgX) [XTR82591.1]
CBM50
  ACQUSN_26905 [XTR83037.1]
CBMnc
  ACQUSN_16630 [XTR81141.1]